Pyridoxine 5'-phosphate biosynthesis in Sphingobacterium gobiense

Class: Cofactor biosynthesis. Proteins placed by automatic annotation (unreviewed entries).

Sub-pathway: pyridoxine 5'-phosphate from D-erythrose 4-phosphate
Step 3 of 5: phosphoserine transaminase (EC 2.6.1.52). Genes: serC (C5749_00690, A0A2S9JVS6)
  4-(phosphooxy)-L-threonine + 2-oxoglutarate = (R)-3-hydroxy-2-oxo-4-phosphooxybutanoate + L-glutamate [RHEA:16573]
  O-phospho-L-serine + 2-oxoglutarate = 3-phosphooxypyruvate + L-glutamate [RHEA:14329]
Step 5 of 5: pyridoxine 5'-phosphate synthase (EC 2.6.99.2). Genes: pdxJ (C5749_17460, A0A2S9JGK8)
  3-amino-2-oxopropyl phosphate + 1-deoxy-D-xylulose 5-phosphate = pyridoxine 5'-phosphate + phosphate + 2 H2O + H(+) [RHEA:15265]
